A KEGG organism pathway
Organism: Lactobacillus delbrueckii subsp. bulgaricus ND02 (Prokaryotes > Bacteria > Bacilli > Lactobacillus)
Projected from a reference pathway through KEGG orthologs, so not all of it need apply to this organism.

Reactions:
Glycerone phosphate => D-Glyceraldehyde 3-phosphate. D-Glyceraldehyde 3-phosphate <=> Glycerone phosphate (R01015, EC 5.3.1.1). Catalysed by triosephosphate isomerase (TIM): tpiA (LDBND_0573).
scyllo-Inositol <=> 2,4,6/3,5-Pentahydroxycyclohexanone. scyllo-Inositol + NADP+ <=> 2,4,6/3,5-Pentahydroxycyclohexanone + NADPH + H+ (R09954, EC 1.1.1.-). Catalysed by scyllo-inositol 2-dehydrogenase (NADP+): LDBND_0218.

Name of this pathway: Inositol phosphate metabolism - Lactobacillus delbrueckii subsp. bulgaricus ND02
KEGG pathway lde00562
Class: Metabolism > Carbohydrate metabolism
